Organism: Martinezella leucaenae. Proteins placed by automatic annotation (unreviewed entries).

Member: 3-hydroxyisobutyrate dehydrogenase (EC 1.1.1.31). Genes: GGE60_001463 (A0A7W7EJ28)
  3-hydroxy-2-methylpropanoate + NAD(+) = 2-methyl-3-oxopropanoate + NADH + H(+) [RHEA:17681]

Pathway: L-valine degradation (amino-acid degradation) in Martinezella leucaenae.
